Lipoprotein biosynthesis (signal peptide cleavage) in Streptomyces finlayi

Class: Protein modification. Proteins placed by automatic annotation (unreviewed entries).

Other members. Genes: lspA (F0344_28010, A0A7G7BRG6)
